Coenzyme A biosynthesis in Providencia heimbachae ATCC 35613

Class: Cofactor biosynthesis. Proteins placed by automatic annotation (unreviewed entries).

Sub-pathway: CoA from (R)-pantothenate
Step 1 of 5: pantothenate kinase (EC 2.7.1.33). Genes: coaA (M998_1974, A0A1B7JUZ7)
  (R)-pantothenate + ATP = (R)-4'-phosphopantothenate + ADP + H(+) [RHEA:16373]
Step 3 of 5: phosphopantothenoylcysteine decarboxylase (EC 4.1.1.36); phosphopantothenate--cysteine ligase (CTP) (EC 6.3.2.5). Genes: coaBC (M998_2076, A0A1B7JU92)
  N-[(R)-4-phosphopantothenoyl]-L-cysteine + H(+) = (R)-4'-phosphopantetheine + CO2 [RHEA:16793]
  (R)-4'-phosphopantothenate + L-cysteine + CTP = N-[(R)-4-phosphopantothenoyl]-L-cysteine + CMP + diphosphate + H(+) [RHEA:19397]
Step 4 of 5: pantetheine-phosphate adenylyltransferase (EC 2.7.7.3). Genes: coaD (M998_2063, A0A1B7JU67)
  (R)-4'-phosphopantetheine + ATP + H(+) = 3'-dephospho-CoA + diphosphate [RHEA:19801]
Step 5 of 5: dephospho-CoA kinase (EC 2.7.1.24). Genes: coaE (M998_3343, A0A1B7JKF5)
  3'-dephospho-CoA + ATP = ADP + CoA + H(+) [RHEA:18245]
